One subsystem of AGORA2 Atopobium minutum 10063974, a genome-scale metabolic model of Atopobium minutum 10063974, version 2.01: 11 reactions and 3 genes.

reaction | equation | compartment | EC | gene rule | PMID
succinate dehyrdogenase | FADH2 + Ubiquinone-8 ⇌ FAD + Ubiquinol-8 | cytosol | 1.3.99.1 | - | -
fumarate reductase | Fumarate + Menaquinol 8 → Menaquinone 8 + Succinate | cytosol | 1.3.99.1 | - | -
succinate dehydrogenase | FAD + Succinate ⇌ FADH2 + Fumarate | cytosol | 1.3.5.2 | - | -
fumarate reductase | 2-Demethylmenaquinol 8 + Fumarate → 2-Demethylmenaquinone 8 + Succinate | cytosol | 1.3.99.1 | - | -
succinate dehydrogenase (irreversible) | Ubiquinone-8 + Succinate → Fumarate + Ubiquinol-8 | cytosol | 1.3.5.2 | - | -
fumarate reductase | Fumarate + Ubiquinol-8 → Ubiquinone-8 + Succinate | cytosol | 1.3.99.1 | - | -
Fumarase | Fumarate + H2O ⇌ L-malate | cytosol | 4.2.1.2 | - | -
Malate Dehydrogenase | L-malate + NAD+ ⇌ H+ + NADH + Oxaloacetate | cytosol | 1.1.1.299, 1.1.1.37 | - | -
ITP oxaloacetate carboxy lyase adding ITP phosphoenolpyruvate forming, irreversible | ITP(3-) + Oxaloacetate → CO2 + IDP(3-) + Phosphoenolpyruvate | cytosol | - | g.32451.CDS.435 | -
phosphoenolpyruvate carboxykinase | ATP + Oxaloacetate → ADP + CO2 + Phosphoenolpyruvate | cytosol | 4.1.1.49 | - | -
malic enzyme (NAD) | L-malate + NAD+ → CO2 + NADH + Pyruvate | cytosol | 1.1.1.38 | g.32451.CDS.727 or g.32451.CDS.273 | -

Genes: g.32451.CDS.727, g.32451.CDS.273, g.32451.CDS.435

Subsystem: Citric acid cycle